# Nutrient uptake > metal homeostasis > copper > uptake transport > copper transporter (COPT)

Organism: Digitaria exilis
Source: MapMan bin assignment (PLAZA 5.0)

Genes assigned to this bin (6):
- Dexi5B01G0028570
- Dexi2B01G0017540
- Dexi5B01G0028560
- Dexi5A01G0028310
- Dexi2A01G0018740
- Dexi5A01G0028300

Identifier: 25.4.3.2.1
Parent bin: Nutrient uptake > metal homeostasis > copper > uptake transport
